L-phenylalanine degradation in Rotaria socialis

Class: Amino-acid degradation. Proteins placed by automatic annotation (unreviewed entries).

Sub-pathway: acetoacetate and fumarate from L-phenylalanine
Step 1 of 6: phenylalanine 4-monooxygenase (EC 1.14.16.1). Genes: UJA718_LOCUS8203 (A0A820D3S5), UJA718_LOCUS7647 (A0A820TC04)
  (6R)-L-erythro-5,6,7,8-tetrahydrobiopterin + L-phenylalanine + O2 = (4aS,6R)-4a-hydroxy-L-erythro-5,6,7,8-tetrahydrobiopterin + L-tyrosine [RHEA:20273]
Step 2 of 6: tyrosine transaminase (EC 2.6.1.5); aromatic-amino-acid transaminase (EC 2.6.1.57). Genes: UJA718_LOCUS1124 (A0A817N7J6)
  L-tyrosine + 2-oxoglutarate = 3-(4-hydroxyphenyl)pyruvate + L-glutamate [RHEA:15093]
Step 5 of 6: maleylacetoacetate isomerase (EC 5.2.1.2). Genes: UJA718_LOCUS4394 (A0A818F6V9)
  4-maleylacetoacetate = 4-fumarylacetoacetate [RHEA:14817]
Step 6 of 6: fumarylacetoacetase (EC 3.7.1.2). Genes: UJA718_LOCUS21455 (A0A820RA98)
  4-fumarylacetoacetate + H2O = acetoacetate + fumarate + H(+) [RHEA:10244]

Not placed at a step:
Other members. Genes: UJA718_LOCUS1311 (A0A819W1V0)
